Organism: Xenorhabdus szentirmaii DSM 16338. Proteins placed by automatic annotation (unreviewed entries).

Sub-pathway: betaine from betaine aldehyde
Step 1 of 1: betaine-aldehyde dehydrogenase (EC 1.2.1.8); choline dehydrogenase (EC 1.1.99.1). Genes: betA (XSR1_140050, W1ISW7)
  betaine aldehyde + NAD(+) + H2O = glycine betaine + NADH + 2 H(+) [RHEA:15305]
  choline + A = betaine aldehyde + AH2 [RHEA:17433]
Step 1 of 1: betaine-aldehyde dehydrogenase (EC 1.2.1.8). Genes: betB (XSR1_140049, W1IWI9)
  betaine aldehyde + NAD(+) + H2O = glycine betaine + NADH + 2 H(+) [RHEA:15305]
  betaine aldehyde + NADP(+) + H2O = glycine betaine + NADPH + 2 H(+) [RHEA:30067]

Not placed at a step:
Other members. Genes: betI (XSR1_140048, W1IT18)

Pathway: betaine biosynthesis via choline pathway (amine and polyamine biosynthesis) in Xenorhabdus szentirmaii DSM 16338.
